Pathway: Vitamin B6 metabolism - Deinococcus peraridilitoris
KEGG pathway dpd00750
Organism: Deinococcus peraridilitoris (Prokaryotes > Bacteria > Deinococcota > Deinococcus)
Projected from a reference pathway through KEGG orthologs, so not all of it need apply to this organism.
Only part of this genome's gene assignments is listed here.
Class: Metabolism > Metabolism of cofactors and vitamins

Reactions
* O-Phospho-4-hydroxy-L-threonine => 4-Hydroxy-L-threonine. O-Phospho-4-hydroxy-L-threonine + H2O <=> 4-Hydroxy-L-threonine + Orthophosphate (R05086, EC 4.2.3.1). Catalysed by threonine synthase: Deipe_1596.
